# CIMAP1D
Organism: Homo sapiens
Evidence: text mining, prediction, high-throughput screens or automatic expansion of pathway diagrams; not curated as such by hand
Identifier: Q3SX64
Protein name: Protein CIMAP1D

Text-mined or predicted regulation:
Transcription factors without a cited paper, each regulates transcription of CIMAP1D: CTCF, EGR1, FOXP1, HNF4A, MITF [PAZAR, DoRothEA confidence D]

Intercellular roles and location: intracellular